MapMan bin: Solute transport > primary active transport > ABC superfamily > ABC2 family
Species: Acer truncatum
Database: MapMan bin assignment (PLAZA 5.0)
Identifier: 24.1.3.2
Parent bin: Solute transport > primary active transport > ABC superfamily
Child terms with annotated genes: Solute transport > primary active transport > ABC superfamily > ABC2 family > subfamily ABCA transporter (6); Solute transport > primary active transport > ABC superfamily > ABC2 family > subfamily ABCG transporter (35)

Solute transport > primary active transport > ABC superfamily > ABC2 family > subfamily ABCA transporter (6):
Atru.chr1.1122, Atru.chr1.1123, Atru.chr5.111, Atru.chr9.2291, Atru.chr9.2295, Atru.chr9.2296

Solute transport > primary active transport > ABC superfamily > ABC2 family > subfamily ABCG transporter (35):
- Atru.chr3.2898
- Atru.chr2.2209
- Atru.chr11.1406
- Atru.chr1.1132
- Atru.chr6.2809
- Atru.chr8.1836
- Atru.chr1.3173
- Atru.chr12.819
- Atru.chr12.1566
- Atru.chr3.2668
- Atru.chr7.1277
- Atru.chr11.413
- Atru.chr6.1181
- Atru.chr1.3172
- Atru.chr8.2502
- Atru.chr8.2518
- Atru.chr3.2670
- Atru.chr8.2519
- Atru.chr6.1182
- Atru.chr12.1077
- Atru.chr13.1747
- Atru.chr3.3555
- Atru.chr8.1604
- Atru.chr9.62
- Atru.chr8.1603
- Atru.chr1.1129
- Atru.chr3.1365
- Atru.chr2.3763
- Atru.chr4.867
- Atru.chr3.3587
- Atru.chr8.1286
- Atru.chr1.3169
- Atru.chr8.1543
- Atru.chr2.3749
- Atru.chr8.1606
